# Multi-process regulation > phosphatidylinositol and inositol phosphate system > degradation > 5-phosphatase activities > type-IV inositol-polyphosphate 5-phosphatase

Organism: Selaginella moellendorffii
Source: MapMan bin assignment (PLAZA 5.0)

Genes assigned to this bin (3):
- SMO340G0051
- SMO271G0172
- SMO111G0096

Identifier: 27.5.2.4.3
Parent bin: Multi-process regulation > phosphatidylinositol and inositol phosphate system > degradation > 5-phosphatase activities
